A KEGG organism pathway
Organism: Anguilla anguilla (European eel) (Eukaryotes > Animals > Fishes > other Teleostei) (part 2 of 2)
The steps and any description are KEGG's general ones. This genome's genes are matched to them by orthology.

Genes:
- s1pr4 (118224593): sphingosine 1-phosphate receptor 4 [K04293]
- lpar3 (118224606): lysophosphatidic acid receptor 3 [K04294]
- 118217231: sphingosine 1-phosphate receptor 1-like [K04295]
- s1pr5b (118217843): sphingosine 1-phosphate receptor 5b [K04295]
- 118215282: leukotriene B4 receptor 1-like [K04296]
- 118215283: leukotriene B4 receptor 1-like [K04296]
- si:dkey-148a17.6 (118226975): leukotriene B4 receptor 1 [K04296]
- ltb4r (118232422): leukotriene B4 receptor 1 [K04296]
- 118231373: leukotriene B4 receptor 1-like isoform X1 [K04297]
- ltb4r2b (118234708): leukotriene B4 receptor 2b [K04297]
- 118209286: P2Y purinoceptor 14-like [K04299]
- 118227047: relaxin receptor 1-like [K04306]
- rxfp1 (118231048): relaxin receptor 1 [K04306]
- rxfp2b (118210064): relaxin receptor 2b isoform X1 [K04307]
- 118222716: relaxin receptor 2-like [K04307]
- rxfp2l (118235391): relaxin receptor 2 [K04307]
- rxfp2a (118236714): relaxin receptor 2a isoform X1 [K04307]
- si:dkey-202l22.3 (118209327): 7 transmembrane receptor domain-containing protein [K04314]
- 118212388: prolactin-releasing peptide receptor-like [K04314]
- 118237400: prolactin-releasing peptide receptor-like [K04314]
- 118217240: melanin-concentrating hormone receptor 1-like isoform X1 [K04320]
- 118222170: cysteinyl leukotriene receptor 1-like isoform X1 [K04322]
- 118222684: cysteinyl leukotriene receptor 1-like [K04322]
- 118236159: cysteinyl leukotriene receptor 1-like [K04322]
- 118224657: prostaglandin D2 receptor-like [K04332]
- calcr (118234268): calcitonin gene-related peptide type 1 receptor isoform X1 [K04576]
- calcrl2 (118208352): calcitonin gene-related peptide type 1 receptor isoform X1 [K04577]
- 118210817: calcitonin gene-related peptide type 1 receptor-like [K04577]
- calcrla (118214067): calcitonin gene-related peptide type 1 receptor isoform X1 [K04577]
- crhr1 (118216809): corticotropin-releasing factor receptor 1 [K04578]
- 118218028: corticotropin-releasing factor receptor 1-like isoform X1 [K04578]
- crhr2 (118234689): corticotropin-releasing factor receptor 2 isoform X1 [K04579]
- gipr (118209907): glucagon receptor [K04580]
- 118219895: glucagon-like peptide 2 receptor [K04582]
- 118217383: glucagon receptor-like [K04583]
- 118218141: glucagon receptor-like isoform X1 [K04583]
- ghrhrl (118226010): growth hormone releasing hormone receptor, like isoform X1 [K04584]
- pth3r (118219907): parathyroid hormone 3 receptor [K04585]
- pth1r (118234706): parathyroid hormone/parathyroid hormone-related peptide receptor [K04585]
- pth2ra (118223888): parathyroid hormone 2 receptor a [K04586]
- adcyap1r1b (118226001): pituitary adenylate cyclase-activating polypeptide type I receptor isoform X1 [K04587]
- 118232831: pituitary adenylate cyclase-activating polypeptide type I receptor-like isoform X1 [K04587]
- 118213577: secretin receptor [K04588]
- ghrhr2 (118220359): LOW QUALITY PROTEIN: growth hormone releasing hormone receptor 2 [K04589]
- vipr1b (118224603): vasoactive intestinal polypeptide receptor 1b isoform X1 [K04589]
- 118226000: pituitary adenylate cyclase-activating polypeptide type I receptor-like [K04589]
- 118232745: vasoactive intestinal polypeptide receptor-like [K04589]
- vipr2 (118225057): vasoactive intestinal polypeptide receptor 2 [K04590]
- 118233849: vasoactive intestinal polypeptide receptor 2-like isoform X1 [K04590]
- grm1b (118228541): metabotropic glutamate receptor 1b isoform X1 [K04603]
- grm1a (118229128): metabotropic glutamate receptor 1 isoform X1 [K04603]
- grm5b (118208818): metabotropic glutamate receptor 5b [K04604]
- grm5a (118236719): glutamate receptor, metabotropic 5a [K04604]
- 118208623: metabotropic glutamate receptor 2-like [K04605]
- grm2a (118210645): glutamate receptor, metabotropic 2a isoform X1 [K04605]
- 118219054: metabotropic glutamate receptor 3-like [K04606]
- 118232260: metabotropic glutamate receptor 3-like [K04606]
- 118207777: metabotropic glutamate receptor 4-like isoform X1 [K04607]
- 118211895: metabotropic glutamate receptor 4-like isoform X1 [K04607]
- grm6a (118207467): glutamate receptor, metabotropic 6a [K04608]
- grm7 (118211455): metabotropic glutamate receptor 7 isoform X1 [K04609]
- 118218684: metabotropic glutamate receptor 8-like isoform X1 [K04610]
- 118231955: metabotropic glutamate receptor 8 isoform X1 [K04610]
- gabbr1b (118233322): gamma-aminobutyric acid type B receptor subunit 1 isoform X1 [K04615]
- gabbr2 (118234131): gamma-aminobutyric acid type B receptor subunit 2 [K04615]
- 118236128: gamma-aminobutyric acid type B receptor subunit 2-like [K04615]
- gabbr1a (118236611): gamma-aminobutyric acid type B receptor subunit 1 isoform X1 [K04615]
- gpr156 (118222554): probable G-protein coupled receptor 156 [K04617]
- 118214430: acetylcholine receptor subunit alpha [K04803]
- 118224161: acetylcholine receptor subunit alpha-like [K04803]
- chrna2b (118229640): neuronal acetylcholine receptor subunit alpha-2 isoform X1 [K04804]
- 118215842: neuronal acetylcholine receptor subunit alpha-3-like isoform X1 [K04805]
- 118227004: neuronal acetylcholine receptor subunit alpha-3-like isoform X1 [K04805]
- chrna4b (118207466): neuronal acetylcholine receptor subunit alpha-4b [K04806]
- 118210841: neuronal acetylcholine receptor subunit alpha-4-like [K04806]
- chrna5 (118215843): neuronal acetylcholine receptor subunit alpha-5 isoform X1 [K04807]
- chrna6 (118227099): neuronal acetylcholine receptor subunit alpha-6 isoform X1 [K04808]
- 118231366: neuronal acetylcholine receptor subunit alpha-3-like isoform X1 [K04808]
- 118214774: neuronal acetylcholine receptor subunit alpha-7 [K04809]
- 118224959: neuronal acetylcholine receptor subunit alpha-7-like isoform X1 [K04809]
- chrna8 (118228498): neuronal acetylcholine receptor subunit alpha-7 isoform X1 [K04809]
- 118231414: neuronal acetylcholine receptor subunit alpha-7-like [K04809]
- chrna11 (118233699): cholinergic receptor, nicotinic, alpha 11 isoform X1 [K04809]
- chrna9a (118227793): neuronal acetylcholine receptor subunit alpha-9-I isoform X1 [K04810]
- 118232285: neuronal acetylcholine receptor subunit alpha-9-II-like [K04810]
- 118235469: LOW QUALITY PROTEIN: neuronal acetylcholine receptor subunit alpha-10-like [K04811]
- chrnb1l (118222463): cholinergic receptor, nicotinic, beta 1 (muscle) like [K04812]
- chrnb1 (118222651): acetylcholine receptor subunit beta [K04812]
- chrnb2 (118219707): LOW QUALITY PROTEIN: neuronal acetylcholine receptor subunit beta-2 [K04813]
- chrnb5a (118227029): neuronal acetylcholine receptor subunit beta-2 [K04813]
- 118231330: neuronal acetylcholine receptor subunit beta-2-like isoform X1 [K04813]
- 118233459: neuronal acetylcholine receptor subunit beta-2-like isoform X1 [K04813]
- chrnb3a (118228499): neuronal acetylcholine receptor subunit beta-3a isoform X1 [K04814]
- 118231329: neuronal acetylcholine receptor subunit non-alpha-3-like [K04814]
- 118214825: neuronal acetylcholine receptor subunit beta-4-like isoform X1 [K04815]
- 118227013: neuronal acetylcholine receptor subunit beta-4-like [K04815]
- chrnd (118224996): acetylcholine receptor subunit delta isoform X1 [K04816]
- chrne (118236048): acetylcholine receptor subunit epsilon isoform X1 [K04817]
- chrng (118229122): acetylcholine receptor subunit gamma isoform X1 [K04818]
- 118209958: trace amine-associated receptor 13c-like [K05051]
- 118209959: trace amine-associated receptor 13c-like [K05051]
- 118210067: trace amine-associated receptor 13c-like [K05051]
- 118210180: trace amine-associated receptor 13c-like [K05051]
- 118210235: trace amine-associated receptor 13c-like [K05051]
- 118210236: trace amine-associated receptor 13c-like [K05051]
- 118210245: trace amine-associated receptor 13c-like [K05051]
- 118210247: trace amine-associated receptor 13c-like [K05051]
- 118210276: trace amine-associated receptor 13c-like [K05051]
- 118210287: trace amine-associated receptor 13c-like [K05051]
- 118210289: trace amine-associated receptor 13c-like [K05051]
- 118210299: trace amine-associated receptor 7f-like [K05051]
- 118210319: trace amine-associated receptor 13c-like [K05051]
- 118210332: trace amine-associated receptor 13c-like [K05051]
- 118229004: trace amine-associated receptor 13c-like [K05051]
- 118229005: trace amine-associated receptor 13c-like [K05051]
- 118229006: trace amine-associated receptor 13c-like [K05051]
- 118229008: trace amine-associated receptor 13c-like [K05051]
- 118229075: trace amine-associated receptor 4-like [K05051]
- 118229076: trace amine-associated receptor 1-like [K05051]
- 118229077: trace amine-associated receptor 4-like [K05051]
- 118229078: trace amine-associated receptor 4-like [K05051]
- 118229079: trace amine-associated receptor 4-like [K05051]
- 118229091: trace amine-associated receptor 1-like [K05051]
- 118229092: trace amine-associated receptor 1-like [K05051]
- 118229093: trace amine-associated receptor 1-like [K05051]
- 118229326: trace amine-associated receptor 13c-like [K05051]
- 118229367: trace amine-associated receptor 1-like [K05051]
- 118229368: trace amine-associated receptor 1-like [K05051]
- 118229379: trace amine-associated receptor 1-like [K05051]
- 118229381: trace amine-associated receptor 3-like [K05051]
- 118229406: trace amine-associated receptor 13c-like [K05051]
- 118229413: trace amine-associated receptor 4-like [K05051]
- 118229414: trace amine-associated receptor 1-like [K05051]
- 118229433: trace amine-associated receptor 4-like isoform X1 [K05051]
- 118229434: trace amine-associated receptor 1-like [K05051]
- 118230202: trace amine-associated receptor 13c-like [K05051]
- 118230205: trace amine-associated receptor 7a-like [K05051]
- 118230206: trace amine-associated receptor 13c-like [K05051]
- 118230207: trace amine-associated receptor 13c-like [K05051]
- 118230208: trace amine-associated receptor 4-like [K05051]
- 118230391: trace amine-associated receptor 13c-like [K05051]
- 118230395: trace amine-associated receptor 4-like [K05051]
- 118230410: trace amine-associated receptor 1-like [K05051]
- 118230411: trace amine-associated receptor 1-like [K05051]
- 118230415: trace amine-associated receptor 1-like [K05051]
- 118230426: trace amine-associated receptor 13c-like [K05051]
- 118230428: trace amine-associated receptor 1-like [K05051]
- 118230429: trace amine-associated receptor 1-like [K05051]
- 118230443: trace amine-associated receptor 1-like [K05051]
- 118230452: trace amine-associated receptor 1-like [K05051]
- 118230492: trace amine-associated receptor 4-like [K05051]
- 118230515: trace amine-associated receptor 13c-like [K05051]
- 118230517: trace amine-associated receptor 13c-like [K05051]
- 118230518: trace amine-associated receptor 13c-like [K05051]
- 118230519: trace amine-associated receptor 13c-like [K05051]
- 118230537: trace amine-associated receptor 4-like [K05051]
- 118230541: trace amine-associated receptor 4-like [K05051]
- 118230567: trace amine-associated receptor 13c-like [K05051]
- 118230590: trace amine-associated receptor 1-like [K05051]
- 118230659: trace amine-associated receptor 13c-like [K05051]
- 118234211: trace amine-associated receptor 13c-like [K05051]
- 118234212: trace amine-associated receptor 13c-like [K05051]
- 118234501: trace amine-associated receptor 13c-like [K05051]
- 118234510: trace amine-associated receptor 13c-like [K05051]
- 118234542: trace amine-associated receptor 13c-like [K05051]
- 118234543: trace amine-associated receptor 13c-like [K05051]
- 118234545: trace amine-associated receptor 13c-like [K05051]
- 118234586: trace amine-associated receptor 13c-like [K05051]
- 118234589: trace amine-associated receptor 13c-like [K05051]
- 118234609: trace amine-associated receptor 13c-like [K05051]
- 118234631: trace amine-associated receptor 13c-like [K05051]
- 118234634: trace amine-associated receptor 13c-like [K05051]
- 118234644: trace amine-associated receptor 13c-like [K05051]
- 118234661: trace amine-associated receptor 13c-like [K05051]
- nmur3 (118211639): neuromedin-U receptor 2 [K05052]
- 118221650: neurotensin receptor type 1-like [K05052]
- 118229942: neuromedin-U receptor 1-like isoform X1 [K05052]
- mchr2b (118223947): melanin-concentrating hormone receptor 1 [K05054]
- lepr (118224628): leptin receptor [K05062]
- 118229135: leptin receptor [K05062]
- ghra (118207057): growth hormone receptor a [K05080]
- 118212918: growth hormone receptor-like [K05080]
- prlra (118213289): prolactin receptor [K05081]
- 118222205: gamma-aminobutyric acid receptor subunit alpha-4-like [K05175]
- gabra5 (118223640): gamma-aminobutyric acid receptor subunit alpha-5 [K05175]
- 118228253: gamma-aminobutyric acid receptor subunit alpha-6-like [K05175]
- gabra2a (118228518): gamma-aminobutyric acid receptor subunit alpha-2 isoform X1 [K05175]
- gabra4 (118231027): gamma-aminobutyric acid receptor subunit alpha-4 isoform X1 [K05175]
- 118232055: gamma-aminobutyric acid receptor subunit alpha-2-like [K05175]
- gabra1 (118234860): gamma-aminobutyric acid receptor subunit alpha-1 [K05175]
- gabra6b (118235895): gamma-aminobutyric acid receptor subunit alpha-6 [K05175]
- gabra3 (118236435): gamma-aminobutyric acid receptor subunit alpha-3 isoform X1 [K05175]
- gabrb3 (118223639): gamma-aminobutyric acid receptor subunit beta-3 isoform X1 [K05181]
- gabrb1 (118228254): gamma-aminobutyric acid receptor subunit beta-1 isoform X1 [K05181]
- 118232653: gamma-aminobutyric acid receptor subunit beta-1-like [K05181]
- 118235894: gamma-aminobutyric acid receptor subunit beta-2 isoform X1 [K05181]
- gabrd (118208653): gamma-aminobutyric acid receptor subunit delta [K05184]
- 118222263: gamma-aminobutyric acid receptor subunit gamma-3 isoform X1 [K05186]
- gabrg1 (118228517): gamma-aminobutyric acid receptor subunit gamma-1 isoform X1 [K05186]
- 118232054: gamma-aminobutyric acid receptor subunit gamma-1-like isoform X1 [K05186]
- gabrg2 (118236445): gamma-aminobutyric acid receptor subunit gamma-2 isoform X1 [K05186]
- gabrzb (118217682): gamma-aminobutyric acid receptor subunit pi [K05189]
- 118219076: gamma-aminobutyric acid receptor subunit pi-like [K05189]
- gabrp (118222705): gamma-aminobutyric acid receptor subunit pi isoform X1 [K05189]
- 118226580: gamma-aminobutyric acid receptor subunit rho-3 [K05190]
- 118230025: gamma-aminobutyric acid receptor subunit rho-2-like [K05190]
- 118230529: gamma-aminobutyric acid receptor subunit rho-1-like [K05190]
- gabrb4 (118236606): gamma-aminobutyric acid receptor subunit beta-4 isoform X1 [K05192]
- glra1 (118222123): glycine receptor subunit alphaZ1 isoform X1 [K05193]
- 118214283: glycine receptor subunit alpha-2 [K05194]
- glra2 (118222617): glycine receptor subunit alpha-2 isoform X1 [K05194]
- glra3 (118226891): glycine receptor subunit alpha-3 isoform X1 [K05195]
- 118231381: glycine receptor subunit alpha-3-like isoform X1 [K05195]
- 118226746: glycine receptor subunit beta-like [K05196]
- glrbb (118231101): glycine receptor, beta b [K05196]
- gria1a (118223688): glutamate receptor 1a isoform X1 [K05197]
- 118236161: glutamate receptor 1-like isoform X1 [K05197]
- 118228019: glutamate receptor 2 isoform X1 [K05198]
- 118232291: glutamate receptor 2-like isoform X1 [K05198]
- gria3b (118223282): glutamate receptor 3b isoform X1 [K05199]
- 118236672: glutamate receptor 3-like isoform X1 [K05199]
- gria4a (118210190): glutamate receptor 4a isoform X1 [K05200]
- 118235738: glutamate receptor 4-like isoform X1 [K05200]
- 118208883: glutamate receptor ionotropic, kainate 1-like isoform X1 [K05201]
- grik1a (118235719): glutamate receptor ionotropic, kainate 1 isoform X1 [K05201]
- grik2 (118226585): glutamate receptor ionotropic, kainate 2 [K05202]
- 118235369: glutamate receptor ionotropic, kainate 3-like [K05203]
- grik4 (118209975): glutamate receptor ionotropic, kainate 4 [K05204]
- grik5 (118224766): glutamate receptor ionotropic, kainate 5 isoform X1 [K05205]
- 118234504: glutamate receptor ionotropic, kainate 5-like isoform X1 [K05205]
- grid1a (118218514): glutamate receptor ionotropic, delta-1 isoform X1 [K05206]
- grid1b (118221954): glutamate receptor ionotropic, delta-1 isoform X1 [K05206]
- grid2 (118206775): glutamate receptor ionotropic, delta-2 [K05207]
- grin1b (118206902): glutamate receptor ionotropic, NMDA 1b isoform X1 [K05208]
- grin1a (118212571): glutamate receptor ionotropic, NMDA 1a isoform X1 [K05208]
- grin2aa (118217304): glutamate receptor ionotropic, NMDA 2A [K05209]
- 118221120: glutamate receptor ionotropic, NMDA 2A-like [K05209]
- 118216956: glutamate receptor ionotropic, NMDA 2B-like [K05210]
- grin2bb (118221354): glutamate receptor, ionotropic, N-methyl D-aspartate 2B, genome duplicate b [K05210]
- 118217186: LOW QUALITY PROTEIN: glutamate receptor ionotropic, NMDA 2C-like [K05211]
- grin2cb (118221864): glutamate receptor ionotropic, NMDA 2C [K05211]
- grin2db (118230135): glutamate receptor ionotropic, NMDA 2D [K05212]
- 118234647: glutamate receptor ionotropic, NMDA 2D-like [K05212]
- grin3a (118212370): glutamate receptor ionotropic, NMDA 3A isoform X1 [K05213]
- grin3bb (118225560): glutamate receptor ionotropic, NMDA 3B [K05214]
- 118228858: glutamate receptor ionotropic, NMDA 3B-like [K05214]
- p2rx1 (118235572): P2X purinoceptor 1 isoform X1 [K05215]
- p2rx2 (118206946): P2X purinoceptor 2 [K05216]
- p2rx3b (118227071): P2X purinoceptor 3b [K05217]
- p2rx3a (118231692): P2X purinoceptor 3a isoform X1 [K05217]
- p2rx4b (118206984): P2X purinoceptor 4b isoform X1 [K05218]
- p2rx4a (118212785): P2X purinoceptor 4a isoform X1 [K05218]
- 118210338: P2X purinoceptor 5-like isoform X1 [K05219]
- p2rx5 (118236661): P2X purinoceptor 5 isoform X1 [K05219]
- p2rx7 (118206982): P2X purinoceptor 7 [K05220]
- trpv1 (118236411): transient receptor potential cation channel subfamily V member 1 isoform X1 [K05222]
- 118228125: neuromedin-B-like [K05223]
- grp (118212363): gastrin-releasing peptide [K05224]
- apln (118236287): apelin isoform X1 [K05225]
- 118222993: cholecystokinin-like [K05226]
- 118234702: cholecystokinin-like [K05226]
- 118210799: endothelin-3 [K05227]
- pomca (118229386): proopiomelanocortin a [K05228]
- pmchl (118213145): pro-melanin-concentrating hormone, like [K05229]
- pmch (118231235): pro-MCH [K05229]
- 118209434: pro-neuropeptide Y-like [K05232]
- npy (118233401): pro-neuropeptide Y [K05232]
- pyya (118216697): peptide YY-A [K05233]
- 118219383: neurotensin/neuromedin N-like [K05235]
- nts (118232202): neurotensin/neuromedin N [K05235]
- sst1.1 (118210224): somatostatin 1, tandem duplicate 1 [K05237]
- sst1.2 (118210226): somatostatin-2 [K05237]
- sst5 (118224237): somatostatin-1A isoform X1 [K05237]
- 118229468: somatostatin-1A-like [K05237]
- cort (118207534): cortistatin [K05238]
- 118231679: protachykinin isoform X1 [K05239]
- tac1 (118233188): protachykinin-1 [K05239]
- tac3a (118207880): tachykinin-3a [K05240]
- tac3b (118210860): tachykinin-3b [K05240]
- 118213009: vasotocin-neurophysin VT 1-like [K05242]
- oxt (118213374): oxytocin-neurophysin 1 [K05243]
- 118237127: isotocin-neurophysin IT 2-like [K05243]
- gal (118215294): galanin peptides isoform X1 [K05244]
- 118228106: galanin peptides-like isoform X1 [K05244]
- npffl (118211769): pro-FMRFamide-related neuropeptide FF like [K05247]
- 118208486: prepro-urotensin II-beta-like [K05248]
- uts2b (118211697): prepro-urotensin II-beta [K05248]
- nmu (118225082): neuromedin-U isoform X1 [K05249]
- 118207825: thyrotropin subunit beta-like [K05251]
- tshba (118210728): thyroid stimulating hormone subunit beta a [K05251]
- 118206956: progonadoliberin-1-like [K05252]
- gnrh2 (118213109): progonadoliberin-2 [K05252]
- trh (118207460): pro-thyrotropin-releasing hormone [K05253]
- ghrl (118207536): ghrelin/obestatin prepropeptide [K05254]
- 118226241: corticoliberin-like [K05256]
- 118232761: corticoliberin-like [K05256]
- 118208235: urocortin-3-like [K05257]
- ucn3l (118231150): urocortin 3, like [K05257]
- gip (118216944): gastric inhibitory polypeptide [K05258]
- 118214491: glucagon-2-like isoform X1 [K05259]
- gcgb (118222296): glucagon b [K05259]
- ghrh (118211773): somatoliberin isoform X1 [K05260]
- 118224793: glucagon family neuropeptides-like isoform X1 [K05262]
- 118232941: glucagon family neuropeptides-like isoform X1 [K05262]
- vip (118217822): VIP peptides [K05264]
- 118220626: VIP peptides-like [K05264]
- mlnr (118209217): motilin receptor [K05266]
- 118216536: neuropeptide B-like [K05267]
- npb (118220299): neuropeptide B [K05267]
- prlh (118213889): prolactin-releasing peptide [K05269]
- prlh2 (118226164): prolactin releasing hormone 2 [K05269]
- 118219316: leptin-B-like isoform X1 [K05424]
- 118232488: leptin-like [K05424]
- gh1 (118217101): somatotropin [K05438]
- smtlb (118236329): somatolactin beta [K05438]
- prl2 (118219314): prolactin 2 [K05439]
- 118231490: prolactin-like isoform X1 [K05439]
- 118216380: thyroid hormone receptor alpha-like isoform X1 [K05547]
- 118220327: thyroid hormone receptor alpha isoform X1 [K05547]
- tspo (118208614): translocator protein [K05770]
- nr3c1 (118222914): glucocorticoid receptor [K05771]
- 118234954: LOW QUALITY PROTEIN: glucocorticoid receptor-like [K05771]
- 118220097: D(5)-like dopamine receptor [K05840]
- drd5a (118231429): D(1B) dopamine receptor [K05840]
- 118231210: calcitonin gene-related peptide 2 [K08039]
- 118231004: thyroid hormone receptor beta-like isoform X1 [K08362]
- thrb (118233245): thyroid hormone receptor beta isoform X1 [K08362]
- 118207096: G-protein coupled receptor 54-like [K08374]
- 118224517: G-protein coupled receptor 54-like [K08374]
- kiss1ra (118229246): KISS1 receptor a [K08374]
- 118212652: neuropeptide FF receptor 2-like [K08375]
- npffr2a (118237338): neuropeptide FF receptor 2a isoform X1 [K08375]
- npbwr2b (118208350): neuropeptides B/W receptor type 2b [K08377]
- 118210816: neuropeptides B/W receptor type 2-like [K08377]
- 118220916: pyroglutamylated RF-amide peptide receptor isoform X1 [K08378]
- p2ry8 (118213958): P2Y purinoceptor 8 [K08386]
- 118213963: P2Y purinoceptor 8-like [K08386]
- p2ry11 (118219517): P2Y purinoceptor 11 [K08387]
- 118221693: P2Y purinoceptor 11-like [K08387]
- p2ry13 (118208904): P2Y purinoceptor 13 [K08388]
- rxfp3 (118212485): relaxin-3 receptor 1 [K08397]
- rxfp3.3a3 (118214987): relaxin-3 receptor 1 [K08397]
- 118215157: relaxin-3 receptor 1-like [K08397]
- rxfp3.2b (118226272): relaxin family peptide receptor 3.2b [K08397]
- 118229423: relaxin-3 receptor 1-like [K08397]
- 118234178: relaxin-3 receptor 2-like [K08397]
- 118234243: relaxin-3 receptor 1-like [K08397]
- lhb (118217545): lutropin subunit beta [K08521]
- 118209618: glycoprotein hormones alpha chain [K08522]
- 118217721: angiotensinogen-like [K09821]
- agt (118221504): angiotensinogen [K09821]
- 118215026: calcitonin-1-like isoform X1 [K12332]
- calca (118227218): calcitonin/calcitonin-related polypeptide, alpha isoform X1 [K12332]
- 118214840: ADM-like [K12333]
- 118226985: ADM-like [K12333]
- 118208400: proenkephalin-B-like [K15840]
- 118211579: proenkephalin-B-like [K15840]
- edn1 (118233753): endothelin-1 [K16366]
- 118210609: endothelin-2 [K16367]
- si:ch211-202p1.5 (118229453): uncharacterized protein si:ch211-202p1.5 [K16367]
- 118234306: LOW QUALITY PROTEIN: endothelin-2-like [K16367]
- pgrmc2 (118227647): membrane-associated progesterone receptor component [K17278]
- pgrmc1 (118236167): membrane-associated progesterone receptor component [K17278]
- penkb (118225052): proenkephalin b [K18832]
- 118229114: prepronociceptin-like [K18832, K25696]
- 118233436: proenkephalin-A-like [K18832]
- rln1 (118213236): prorelaxin H1 [K22000]
- 118217035: relaxin-3-like [K22000]
- rln3b (118221792): relaxin-3b [K22000]
- insl5a (118226408): insulin-like 5a [K22001]
- 118230252: relaxin-3-like isoform X1 [K22001]
- ucn1 (118229230): urotensin 1 [K23142]
- pth2 (118230504): LOW QUALITY PROTEIN: tuberoinfundibular peptide of 39 residues [K23143]
- uts2d (118224644): urotensin 2 domain containing [K24267]
- adm2b (118219220): protein ADM2 isoform X1 [K25343]
- adm2a (118231037): protein ADM2a [K25343]
- apela (118227115): apelin receptor early endogenous ligand [K25355]
- lypd6 (118224387): Ly-6/uPAR domain-containing protein 6 [K25367]
- lypd6b (118222126): Ly-6/uPAR domain-containing protein 6B [K25368]
- gpha2 (118223208): glycoprotein hormone alpha-2 [K25483]
- 118223884: glycoprotein hormone beta-5-like isoform X1 [K25484]
- gphb5 (118230658): glycoprotein hormone beta-5 isoform X1 [K25484]
- nms (118224315): neuromedin-S isoform X1 [K25690]
- npvf (118233393): pro-FMRFamide-related neuropeptide VF [K25692]
- qrfp (118234459): uncharacterized protein qrfp [K25693]
- spx (118231263): spexin [K25694]
- vgf (118222551): cilia- and flagella-associated protein 251 [K25695]
- si:dkey-175g6.2 (118235219): neurosecretory protein VGF [K25695]
- 118222255: proenkephalin-A-like [K25696]
- paqr9 (118222285): membrane progestin receptor epsilon [K26170]
- ogfr (118208171): opioid growth factor receptor [K27951]
- 118211386: opioid growth factor receptor [K27951]
- ogfrl1 (118217550): opioid growth factor receptor [K27951]

The pathway described above: Neuroactive ligand-receptor interaction - Anguilla anguilla (European eel)
KEGG pathway aang04080
